Thiamine metabolism - Bombiscardovia apis
KEGG pathway bapk00730
Organism: Bombiscardovia apis (Prokaryotes > Bacteria > Actinomycetota > Bombiscardovia)
Genes are placed on KEGG's reference pathway by orthology. The organism may not use every step.
Only part of this genome's gene assignments is listed here.
Class: Metabolism > Metabolism of cofactors and vitamins

Reactions
  Sulfur-carrier protein => Adenylyl-[sulfur-carrier protein]. Sulfur-carrier protein + ATP <=> Adenylyl-[sulfur-carrier protein] + Diphosphate (R07459, EC 2.7.7.73). Catalysed by sulfur carrier protein ThiS adenylyltransferase: KIMH_09750.
  Thiamin diphosphate => Thiamin triphosphate. Thiamin diphosphate + ADP <=> Thiamin triphosphate + AMP (R11319, EC 2.7.4.3). Catalysed by adenylate kinase: adk (KIMH_12460).
